A KEGG organism pathway
Organism: Lactococcus allomyrinae (Prokaryotes > Bacteria > Bacilli > Lactococcus)
Derived from the reference map by orthology, which does not show that the pathway is active here.

Reaction sequence 1 (genes listed for only part of it):
1) 3-Phospho-D-glycerate => 3-Phosphonooxypyruvate. 3-Phospho-D-glycerate + NAD+ <=> 3-Phosphonooxypyruvate + NADH + H+ (R01513, EC 1.1.1.95). Catalysed by D-3-phosphoglycerate dehydrogenase / 2-oxoglutarate reductase: D7I46_03125.
2) 3-Phosphonooxypyruvate => O-Phospho-L-serine. O-Phospho-L-serine + 2-Oxoglutarate <=> 3-Phosphonooxypyruvate + L-Glutamate (R04173, EC 2.6.1.52). Catalysed by phosphoserine aminotransferase: serC (D7I46_03120).
3) O-Phospho-L-serine => L-Serine. Reaction R00582. No gene is listed for this step.

Reaction sequence 2 (genes listed for only part of it):
1) D-Ribulose 5-phosphate + Formaldehyde => D-arabino-Hex-3-ulose 6-phosphate. Reaction R05338. No gene is listed for this step.
2) D-arabino-Hex-3-ulose 6-phosphate => D-Fructose 6-phosphate. Reaction R05339. No gene is listed for this step.
3) D-Fructose 6-phosphate => D-Fructose 1,6-bisphosphate. ATP + D-Fructose 6-phosphate <=> ADP + D-Fructose 1,6-bisphosphate (R00756, EC 2.7.1.11). Catalysed by 6-phosphofructokinase 1: pfkA (D7I46_03180).
4) D-Fructose 1,6-bisphosphate <=> D-Glyceraldehyde 3-phosphate. D-Fructose 1,6-bisphosphate <=> Glycerone phosphate + D-Glyceraldehyde 3-phosphate (R01068, EC 4.1.2.13). Catalysed by fructose-bisphosphate aldolase, class II: D7I46_07560, D7I46_04530.

Further reactions:
- Glycine => L-Serine. 5,10-Methylenetetrahydrofolate + Glycine + H2O <=> Tetrahydrofolate + L-Serine (R00945, EC 2.1.2.1). Catalysed by glycine hydroxymethyltransferase: D7I46_00380.
- 2-Phospho-D-glycerate <=> Phosphoenolpyruvate. 2-Phospho-D-glycerate <=> Phosphoenolpyruvate + H2O (R00658, EC 4.2.1.11). Catalysed by enolase 1/2/3: D7I46_03630, D7I46_00595.
- Acetate <=> Acetyl phosphate. ATP + Acetate <=> ADP + Acetyl phosphate (R00315, EC 2.7.2.1). Catalysed by acetate kinase: D7I46_08025, D7I46_08050.
- Acetyl phosphate <=> Acetyl-CoA. Acetyl-CoA + Orthophosphate <=> CoA + Acetyl phosphate (R00230, EC 2.3.1.8). Catalysed by phosphate acetyltransferase: pta (D7I46_06160).
- D-Fructose 1,6-bisphosphate => D-Fructose 6-phosphate. D-Fructose 1,6-bisphosphate + H2O <=> D-Fructose 6-phosphate + Orthophosphate (R00762, EC 3.1.3.11). Catalysed by fructose-1,6-bisphosphatase III: D7I46_11360.
- L-Serine => 5,10-Methylenetetrahydromethanopterin. L-Serine + 5,6,7,8-Tetrahydromethanopterin <=> 5,10-Methylenetetrahydromethanopterin + Glycine + H2O (R09099, EC 2.1.2.1). Catalysed by glycine hydroxymethyltransferase: D7I46_00380.
- 2-Phospho-D-glycerate <=> 3-Phospho-D-glycerate (R01518, EC 5.4.2.11). Catalysed by 2,3-bisphosphoglycerate-dependent phosphoglycerate mutase: D7I46_02600, D7I46_12170.

This pathway is Methane metabolism - Lactococcus allomyrinae.
KEGG pathway lact00680
Class: Metabolism > Energy metabolism
